Organism: Rhodococcus tukisamuensis. Proteins placed by automatic annotation (unreviewed entries).

Member: purine-nucleoside phosphorylase (EC 2.4.2.1). Genes: SAMN05444580_10767 (A0A1G6Y9G8)
  a purine 2'-deoxy-D-ribonucleoside + phosphate = a purine nucleobase + 2-deoxy-alpha-D-ribose 1-phosphate [RHEA:36431]

Pathway: purine nucleoside salvage (purine metabolism) in Rhodococcus tukisamuensis.
